Urate degradation in Drosophila grimshawi

Class: Purine metabolism. Proteins placed by automatic annotation (unreviewed entries).

Sub-pathway: (S)-allantoin from urate
Step 1 of 3: factor independent urate hydroxylase (EC 1.7.3.3). Genes: Dgri\GH19188 (Dgri_GH19188, B4JEU7), Dgri\GH19189 (Dgri_GH19189, B4JEU8)
  urate + O2 + H2O = 5-hydroxyisourate + H2O2 [RHEA:21368]
